Monobactam biosynthesis - Bacteroides fragilis YCH46
KEGG pathway bfr00261
Organism: Bacteroides fragilis YCH46 (Prokaryotes > Bacteria > Bacteroidota > Bacteroides)
The steps and any description are KEGG's general ones. This genome's genes are matched to them by orthology.
Class: Metabolism > Biosynthesis of other secondary metabolites

[Reactions]
L-Aspartate => 4-Phospho-L-aspartate. ATP + L-Aspartate <=> ADP + 4-Phospho-L-aspartate (R00480, EC 2.7.2.4). Catalysed by aspartate kinase: BF0576, BF3050; bifunctional aspartokinase / homoserine dehydrogenase 1: BF0608.
Sulfate => Adenylyl sulfate. ATP + Sulfate <=> Diphosphate + Adenylyl sulfate (R00529, EC 2.7.7.4). Catalysed by sulfate adenylyltransferase subunit 1: cysN (BF1669); sulfate adenylyltransferase subunit 2: sulfate adenylyltransferase subunit 2 (BF1668).
Pyruvate + L-Aspartate 4-semialdehyde => (2S,4S)-4-Hydroxy-2,3,4,5-tetrahydrodipicolinate. L-Aspartate 4-semialdehyde + Pyruvate <=> (2S,4S)-4-Hydroxy-2,3,4,5-tetrahydrodipicolinate + H2O (R10147, EC 4.3.3.7). Catalysed by 4-hydroxy-tetrahydrodipicolinate synthase: BF2404.
(2S,4S)-4-Hydroxy-2,3,4,5-tetrahydrodipicolinate => 2,3,4,5-Tetrahydrodipicolinate. 2,3,4,5-Tetrahydrodipicolinate + NAD+ + H2O <=> (2S,4S)-4-Hydroxy-2,3,4,5-tetrahydrodipicolinate + NADH + H+ (R04198, EC 1.17.1.8). Catalysed by 4-hydroxy-tetrahydrodipicolinate reductase: BF0182.
(2S,4S)-4-Hydroxy-2,3,4,5-tetrahydrodipicolinate => 2,3,4,5-Tetrahydrodipicolinate. 2,3,4,5-Tetrahydrodipicolinate + NADP+ + H2O <=> (2S,4S)-4-Hydroxy-2,3,4,5-tetrahydrodipicolinate + NADPH + H+ (R04199, EC 1.17.1.8). Catalysed by 4-hydroxy-tetrahydrodipicolinate reductase: BF0182.

[Other genes on the map]
BF0444: aspartate-semialdehyde dehydrogenase [K00133; EC 1.2.1.11]
